Organism: Helianthus annuus
Source: MapMan bin assignment (PLAZA 5.0)

Plasmodesmal protein (17):
HanXRQChr02g0059281, HanXRQChr04g0108591, HanXRQChr05g0144931, HanXRQChr08g0224331, HanXRQChr09g0258911, HanXRQChr10g0280651, HanXRQChr12g0363251, HanXRQChr12g0363261, HanXRQChr12g0363271, HanXRQChr12g0363291, HanXRQChr12g0363301, HanXRQChr12g0363311, HanXRQChr12g0363321, HanXRQChr14g0434781, HanXRQChr15g0468231, HanXRQChr16g0520691, HanXRQChr17g0567301

MapMan bin: External stimuli response > virus > virus movement
Identifier: 26.11.1
Parent bin: External stimuli response > virus
Child terms with annotated genes: External stimuli response > virus > virus movement > plasmodesmal protein (PDLP) (17)
